# LOC103867500 targets

Organism: Brassica rapa
Source: PlantRegMap

Genes with the motif in their promoter (949):
LOC103249145, LOC103249150, LOC103827527, LOC103827607, LOC103827609, LOC103827611, LOC103827697, LOC103827770, LOC103827854, LOC103827944, LOC103828039, LOC103828069, LOC103828125, LOC103828166, LOC103828174, LOC103828177, LOC103828179, LOC103828232, LOC103828298, LOC103828318, LOC103828383, LOC103828388, LOC103828472, LOC103828536, LOC103828548,
LOC103828569, LOC103828572, LOC103828585, LOC103828718, LOC103828760, LOC103828779, LOC103828892, LOC103828946, LOC103828960, LOC103828991, LOC103829002, LOC103829066, LOC103829112, LOC103829272, LOC103829339, LOC103829402, LOC103829425, LOC103829488, LOC103829564, LOC103829609, LOC103829688, LOC103829689, LOC103829707, LOC103829765, LOC103829772,
LOC103829949, LOC103829956, LOC103829960, LOC103829964, LOC103830054, LOC103830075, LOC103830088, LOC103830097, LOC103830172, LOC103830222, LOC103830251, LOC103830285, LOC103830344, LOC103830346, LOC103830422, LOC103830576, LOC103830667, LOC103830701, LOC103830748, LOC103830782, LOC103830859, LOC103830931, LOC103830961, LOC103831003, LOC103831017,
LOC103831036, LOC103831082, LOC103831140, LOC103831291, LOC103831372, LOC103831418, LOC103831421, LOC103831463, LOC103831470, LOC103831522, LOC103831555, LOC103831637, LOC103831664, LOC103831707, LOC103831748, LOC103831753, LOC103831845, LOC103831867, LOC103831893, LOC103831899, LOC103831910, LOC103831918, LOC103831968, LOC103832049, LOC103832067,
LOC103832092, LOC103832194, LOC103832195, LOC103832239, LOC103832272, LOC103832274, LOC103832396, LOC103832409, LOC103832435, LOC103832446, LOC103832494, LOC103832496, LOC103832521, LOC103832648, LOC103832661, LOC103832679, LOC103832815, LOC103832857, LOC103832890, LOC103832899, LOC103832912, LOC103833019, LOC103833035, LOC103833037, LOC103833039,
LOC103833066, LOC103833139, LOC103833190, LOC103833199, LOC103833201, LOC103833346, LOC103833367, LOC103833419, LOC103833468, LOC103833485, LOC103833524, LOC103833663, LOC103833676, LOC103833789, LOC103833851, LOC103834120, LOC103834220, LOC103834285, LOC103834286, LOC103834295, LOC103834393, LOC103834406, LOC103834409, LOC103834435, LOC103834527,
LOC103834533, LOC103834743, LOC103834769, LOC103834801, LOC103835002, LOC103835055, LOC103835101, LOC103835125, LOC103835194, LOC103835265, LOC103835388, LOC103835409, LOC103835410, LOC103835440, LOC103835458, LOC103835548, LOC103835552, LOC103835596, LOC103835613, LOC103835648, LOC103835703, LOC103835730, LOC103835756, LOC103835794, LOC103835832,
LOC103835945, LOC103835965, LOC103835992, LOC103836119, LOC103836130, LOC103836152, LOC103836198, LOC103836213, LOC103836222, LOC103836273, LOC103836287, LOC103836304, LOC103836339, LOC103836346, LOC103836347, LOC103836350, LOC103836356, LOC103836385, LOC103836404, LOC103836473, LOC103836489, LOC103836491, LOC103836493, LOC103836495, LOC103836518,
LOC103836572, LOC103836601, LOC103836609, LOC103836612, LOC103836617, LOC103836710, LOC103836725, LOC103837008, LOC103837012, LOC103837043, LOC103837095, LOC103837116, LOC103837141, LOC103837213, LOC103837319, LOC103837378, LOC103837393, LOC103837394, LOC103837460, LOC103837525, LOC103837652, LOC103837725, LOC103837740, LOC103837745, LOC103837831,
LOC103837860, LOC103837907, LOC103838045, LOC103838151, LOC103838172, LOC103838223, LOC103838266, LOC103838272, LOC103838273, LOC103838300, LOC103838342, LOC103838459, LOC103838563, LOC103838647, LOC103838778, LOC103838796, LOC103838829, LOC103838923, LOC103838947, LOC103839005, LOC103839013, LOC103839088, LOC103839179, LOC103839180, LOC103839220,
LOC103839241, LOC103839325, LOC103839330, LOC103839359, LOC103839427, LOC103839428, LOC103839485, LOC103839507, LOC103839768, LOC103839841, LOC103839949, LOC103840021, LOC103840061, LOC103840201, LOC103840217, LOC103840225, LOC103840238, LOC103840299, LOC103840307, LOC103840315, LOC103840331, LOC103840384, LOC103840511, LOC103840576, LOC103840596,
LOC103840618, LOC103840620, LOC103840631, LOC103840667, LOC103840708, LOC103840754, LOC103840908, LOC103840985, LOC103841032, LOC103841056, LOC103841077, LOC103841122, LOC103841128, LOC103841151, LOC103841153, LOC103841299, LOC103841341, LOC103841397, LOC103841412, LOC103841456, LOC103841475, LOC103841609, LOC103841614, LOC103841624, LOC103841631,
LOC103841668, LOC103841691, LOC103841797, LOC103841801, LOC103841802, LOC103841902, LOC103841907, LOC103841928, LOC103841986, LOC103842107, LOC103842113, LOC103842131, LOC103842133, LOC103842155, LOC103842264, LOC103842363, LOC103842441, LOC103842536, LOC103842540, LOC103842547, LOC103842606, LOC103842748, LOC103842842, LOC103842844, LOC103842878,
LOC103842925, LOC103842927, LOC103843033, LOC103843048, LOC103843049, LOC103843067, LOC103843261, LOC103843295, LOC103843297, LOC103843371, LOC103843525, LOC103843548, LOC103843556, LOC103843566, LOC103843647, LOC103843649, LOC103843683, LOC103843719, LOC103843775, LOC103843907, LOC103844007, LOC103844025, LOC103844067, LOC103844095, LOC103844216,
LOC103844278, LOC103844287, LOC103844289, LOC103844290, LOC103844308, LOC103844309, LOC103844363, LOC103844441, LOC103844468, LOC103844469, LOC103844493, LOC103844519, LOC103844634, LOC103844673, LOC103844717, LOC103844790, LOC103844839, LOC103844846, LOC103844873, LOC103844936, LOC103844951, LOC103844973, LOC103845121, LOC103845131, LOC103845158,
LOC103845162, LOC103845177, LOC103845227, LOC103845235, LOC103845242, LOC103845243, LOC103845252, LOC103845258, LOC103845260, LOC103845270, LOC103845304, LOC103845448, LOC103845453, LOC103845646, LOC103845669, LOC103845758, LOC103845768, LOC103845779, LOC103845832, LOC103845854, LOC103845860, LOC103845955, LOC103845983, LOC103846017, LOC103846022,
LOC103846112, LOC103846201, LOC103846209, LOC103846296, LOC103846298, LOC103846310, LOC103846393, LOC103846679, LOC103846684, LOC103846690, LOC103846737, LOC103846807, LOC103846829, LOC103846839, LOC103846840, LOC103846948, LOC103846949, LOC103846964, LOC103846965, LOC103846979, LOC103847035, LOC103847119, LOC103847151, LOC103847162, LOC103847171,
LOC103847254, LOC103847312, LOC103847394, LOC103847425, LOC103847429, LOC103847471, LOC103847507, LOC103847533, LOC103847544, LOC103847659, LOC103847714, LOC103847770, LOC103847908, LOC103848104, LOC103848130, LOC103848213, LOC103848362, LOC103848423, LOC103848501, LOC103848516, LOC103848617, LOC103848642, LOC103848666, LOC103848753, LOC103848763,
LOC103848853, LOC103848861, LOC103848961, LOC103848992, LOC103849001, LOC103849133, LOC103849190, LOC103849239, LOC103849296, LOC103849297, LOC103849301, LOC103849467, LOC103849542, LOC103849563, LOC103849657, LOC103849674, LOC103849696, LOC103849760, LOC103849761, LOC103849764, LOC103849837, LOC103849980, LOC103850030, LOC103850037, LOC103850063,
LOC103850128, LOC103850182, LOC103850208, LOC103850221, LOC103850273, LOC103850382, LOC103850413, LOC103850520, LOC103850536, LOC103850667, LOC103850763, LOC103850783, LOC103850837, LOC103850839, LOC103850858, LOC103850865, LOC103850874, LOC103850888, LOC103850891, LOC103850913, LOC103850926, LOC103851047, LOC103851057, LOC103851079, LOC103851138,
LOC103851139, LOC103851209, LOC103851262, LOC103851270, LOC103851452, LOC103851586, LOC103851795, LOC103851933, LOC103851934, LOC103851974, LOC103851976, LOC103852033, LOC103852110, LOC103852165, LOC103852234, LOC103852305, LOC103852343, LOC103852348, LOC103852477, LOC103852556, LOC103852564, LOC103852615, LOC103852741, LOC103852821, LOC103852823,
LOC103852851, LOC103852854, LOC103852906, LOC103852926, LOC103852948, LOC103853063, LOC103853470, LOC103853569, LOC103853695, LOC103853921, LOC103853930, LOC103853931, LOC103854037, LOC103854146, LOC103854238, LOC103854303, LOC103854324, LOC103854417, LOC103854419, LOC103854537, LOC103854561, LOC103854621, LOC103854625, LOC103854639, LOC103854682,
LOC103854704, LOC103854808, LOC103854832, LOC103854841, LOC103854932, LOC103854974, LOC103855019, LOC103855109, LOC103855119, LOC103855142, LOC103855237, LOC103855246, LOC103855288, LOC103855289, LOC103855304, LOC103855341, LOC103855498, LOC103855545, LOC103855578, LOC103855648, LOC103855649, LOC103855722, LOC103855743, LOC103855758, LOC103855775,
LOC103855793, LOC103855804, LOC103855808, LOC103855819, LOC103855829, LOC103855891, LOC103855914, LOC103855936, LOC103856019, LOC103856076, LOC103856213, LOC103856313, LOC103856357, LOC103856413, LOC103856429, LOC103856471, LOC103856490, LOC103856572, LOC103856575, LOC103856576, LOC103856703, LOC103856717, LOC103856720, LOC103856721, LOC103856865,
LOC103856884, LOC103856978, LOC103857001, LOC103857034, LOC103857109, LOC103857267, LOC103857290, LOC103857379, LOC103857389, LOC103857432, LOC103857471, LOC103857520, LOC103857575, LOC103857777, LOC103857802, LOC103857837, LOC103857858, LOC103858026, LOC103858027, LOC103858094, LOC103858096, LOC103858112, LOC103858114, LOC103858402, LOC103858500,
LOC103858655, LOC103858695, LOC103858698, LOC103858714, LOC103858757, LOC103858815, LOC103858824, LOC103858846, LOC103859042, LOC103859182, LOC103859194, LOC103859246, LOC103859248, LOC103859268, LOC103859321, LOC103859451, LOC103859461, LOC103859502, LOC103859512, LOC103859703, LOC103859748, LOC103859787, LOC103859891, LOC103860154, LOC103860267,
LOC103860283, LOC103860319, LOC103860320, LOC103860431, LOC103860432, LOC103860539, LOC103860560, LOC103860565, LOC103860595, LOC103860733, LOC103860820, LOC103860897, LOC103860986, LOC103861056, LOC103861112, LOC103861190, LOC103861307, LOC103861405, LOC103861553, LOC103861673, LOC103861695, LOC103861706, LOC103861741, LOC103861802, LOC103861805,
LOC103861817, LOC103861850, LOC103861859, LOC103861876, LOC103861898, LOC103861904, LOC103861925, LOC103861935, LOC103862029, LOC103862082, LOC103862153, LOC103862208, LOC103862221, LOC103862306, LOC103862312, LOC103862512, LOC103862534, LOC103862643, LOC103862666, LOC103862675, LOC103862705, LOC103862729, LOC103862732, LOC103862735, LOC103862743,
LOC103862764, LOC103862766, LOC103862774, LOC103862775, LOC103862805, LOC103862871, LOC103863036, LOC103863100, LOC103863102, LOC103863247, LOC103863256, LOC103863303, LOC103863323, LOC103863324, LOC103863476, LOC103863484, LOC103863523, LOC103863543, LOC103863595, LOC103863725, LOC103863749, LOC103863816, LOC103863974, LOC103863990, LOC103864112,
LOC103864152, LOC103864216, LOC103864421, LOC103864458, LOC103864541, LOC103864554, LOC103864568, LOC103864580, LOC103864598, LOC103864666, LOC103864695, LOC103864821, LOC103864826, LOC103864856, LOC103864858, LOC103864931, LOC103864966, LOC103865019, LOC103865058, LOC103865071, LOC103865081, LOC103865160, LOC103865167, LOC103865168, LOC103865176,
LOC103865364, LOC103865365, LOC103865373, LOC103865377, LOC103865424, LOC103865462, LOC103865512, LOC103865518, LOC103865533, LOC103865619, LOC103865629, LOC103865753, LOC103865796, LOC103865831, LOC103865856, LOC103865893, LOC103866034, LOC103866102, LOC103866119, LOC103866200, LOC103866233, LOC103866234, LOC103866259, LOC103866278, LOC103866317,
LOC103866339, LOC103866456, LOC103866482, LOC103866826, LOC103866827, LOC103866930, LOC103866931, LOC103866948, LOC103866950, LOC103866964, LOC103866980, LOC103867087, LOC103867091, LOC103867092, LOC103867151, LOC103867183, LOC103867186, LOC103867318, LOC103867422, LOC103867446, LOC103867447, LOC103867464, LOC103867568, LOC103867580, LOC103867606,
LOC103867694, LOC103867814, LOC103867829, LOC103867838, LOC103867884, LOC103867974, LOC103868039, LOC103868050, LOC103868077, LOC103868084, LOC103868114, LOC103868160, LOC103868182, LOC103868259, LOC103868301, LOC103868481, LOC103868521, LOC103868574, LOC103868663, LOC103868763, LOC103868894, LOC103869018, LOC103869020, LOC103869148, LOC103869168,
LOC103869214, LOC103869308, LOC103869487, LOC103869507, LOC103869606, LOC103869624, LOC103869770, LOC103869868, LOC103869869, LOC103869889, LOC103869898, LOC103869907, LOC103869917, LOC103870036, LOC103870039, LOC103870069, LOC103870090, LOC103870148, LOC103870194, LOC103870265, LOC103870425, LOC103870427, LOC103870545, LOC103870546, LOC103870551,
LOC103870554, LOC103870578, LOC103870644, LOC103870725, LOC103870780, LOC103870791, LOC103870806, LOC103870810, LOC103870902, LOC103870917, LOC103870936, LOC103870950, LOC103870953, LOC103870977, LOC103871297, LOC103871315, LOC103871347, LOC103871453, LOC103871470, LOC103871544, LOC103871700, LOC103871729, LOC103871795, LOC103871902, LOC103871956,
LOC103872045, LOC103872093, LOC103872109, LOC103872303, LOC103872311, LOC103872357, LOC103872383, LOC103872407, LOC103872432, LOC103872523, LOC103872542, LOC103872569, LOC103872577, LOC103872602, LOC103872671, LOC103872689, LOC103872737, LOC103872764, LOC103872778, LOC103872849, LOC103872932, LOC103873114, LOC103873124, LOC103873175, LOC103873185,
LOC103873228, LOC103873412, LOC103873465, LOC103873479, LOC103873563, LOC103873572, LOC103873616, LOC103873703, LOC103873721, LOC103873750, LOC103874207, LOC103874253, LOC103874283, LOC103874324, LOC103874328, LOC103874361, LOC103874477, LOC103874504, LOC103874506, LOC103874560, LOC103874612, LOC103874628, LOC103874699, LOC103874721, LOC103874739,
LOC103874830, LOC103874831, LOC103874972, LOC103874976, LOC103875176, LOC103875191, LOC103875226, LOC103875295, LOC103875379, MIR171C, MIR171D, TRNAA-AGC, TRNAA-CGC, TRNAA-UGC, TRNAC-GCA, TRNAD-GUC, TRNAI-UAU, TRNAK-CUU, TRNAL-CAG, TRNAN-GUU, TRNAP-AGG, TRNAQ-CUG, TRNAR-CCU, TRNAR-UCU
